Sphfalx0208s0013 targets
Sphagnum fallax, PlantRegMap

Method: promoter scan with the factor's binding motif, no further support

Genes with the motif in their promoter (193):
Sphfalx0028s0050, Sphfalx0006s0173, Sphfalx0013s0047, Sphfalx0067s0013, Sphfalx0026s0187, Sphfalx0050s0083, Sphfalx0020s0072, Sphfalx0087s0088, Sphfalx0050s0040, Sphfalx0036s0077, Sphfalx0082s0089, Sphfalx0169s0003, Sphfalx0185s0020, Sphfalx0106s0035, Sphfalx0166s0033, Sphfalx0253s0001, Sphfalx0131s0033, Sphfalx0128s0055, Sphfalx0220s0003, Sphfalx0145s0001, Sphfalx0003s0331, Sphfalx0199s0012, Sphfalx0212s0009, Sphfalx0136s0002, Sphfalx0089s0001,
Sphfalx0213s0013, Sphfalx0007s0243, Sphfalx0173s0024, Sphfalx0004s0204, Sphfalx0294s0002, Sphfalx0000s0042, Sphfalx0073s0049, Sphfalx0051s0035, Sphfalx0041s0063, Sphfalx0056s0017, Sphfalx0013s0247, Sphfalx0240s0009, Sphfalx0146s0016, Sphfalx0191s0012, Sphfalx0039s0015, Sphfalx0075s0078, Sphfalx0047s0093, Sphfalx0051s0040, Sphfalx0020s0070, Sphfalx0000s0049, Sphfalx0062s0079, Sphfalx0149s0020, Sphfalx0187s0042, Sphfalx0014s0262, Sphfalx0164s0024,
Sphfalx0032s0131, Sphfalx0031s0102, Sphfalx0227s0007, Sphfalx0011s0172, Sphfalx0052s0052, Sphfalx0139s0006, Sphfalx0236s0019, Sphfalx0089s0029, Sphfalx0105s0053, Sphfalx0003s0081, Sphfalx0045s0088, Sphfalx0001s0380, Sphfalx0136s0012, Sphfalx0051s0039, Sphfalx0016s0205, Sphfalx0238s0011, Sphfalx0140s0038, Sphfalx0246s0004, Sphfalx0094s0019, Sphfalx0167s0045, Sphfalx0078s0008, Sphfalx0010s0112, Sphfalx0164s0015, Sphfalx0054s0055, Sphfalx0027s0087,
Sphfalx0359s0007, Sphfalx0004s0013, Sphfalx0025s0171, Sphfalx0017s0008, Sphfalx0017s0007, Sphfalx0012s0102, Sphfalx0087s0106, Sphfalx0273s0004, Sphfalx0034s0108, Sphfalx0019s0032, Sphfalx0036s0055, Sphfalx0032s0072, Sphfalx0165s0017, Sphfalx0234s0015, Sphfalx0000s0509, Sphfalx0002s0271, Sphfalx0084s0058, Sphfalx0160s0001, Sphfalx0009s0237, Sphfalx0136s0032, Sphfalx0098s0086, Sphfalx0029s0063, Sphfalx0099s0072, Sphfalx0042s0073, Sphfalx0152s0017,
Sphfalx0012s0196, Sphfalx0096s0092, Sphfalx0154s0016, Sphfalx0315s0001, Sphfalx0087s0097, Sphfalx0001s0272, Sphfalx0279s0018, Sphfalx0213s0002, Sphfalx0076s0041, Sphfalx0054s0050, Sphfalx0192s0002, Sphfalx0176s0013, Sphfalx0082s0107, Sphfalx0182s0005, Sphfalx0160s0028, Sphfalx0001s0021, Sphfalx0052s0028, Sphfalx0183s0030, Sphfalx0102s0063, Sphfalx0638s0001, Sphfalx0006s0332, Sphfalx0034s0011, Sphfalx0031s0026, Sphfalx0015s0165, Sphfalx0002s0405,
Sphfalx0036s0107, Sphfalx0103s0037, Sphfalx0031s0062, Sphfalx0023s0013, Sphfalx0065s0116, Sphfalx0183s0031, Sphfalx0057s0074, Sphfalx0190s0011, Sphfalx0183s0005, Sphfalx0007s0318, Sphfalx0002s0207, Sphfalx0026s0115, Sphfalx0002s0299, Sphfalx0092s0033, Sphfalx0091s0082, Sphfalx0060s0112, Sphfalx0549s0002, Sphfalx0026s0182, Sphfalx0089s0007, Sphfalx0142s0044, Sphfalx0067s0090, Sphfalx0027s0077, Sphfalx0002s0347, Sphfalx0076s0031, Sphfalx0026s0117,
Sphfalx0279s0021, Sphfalx0023s0168, Sphfalx0063s0061, Sphfalx0106s0040, Sphfalx0018s0072, Sphfalx0065s0103, Sphfalx0011s0252, Sphfalx0006s0380, Sphfalx0093s0073, Sphfalx0090s0029, Sphfalx0046s0072, Sphfalx0367s0003, Sphfalx0187s0041, Sphfalx0012s0167, Sphfalx0024s0013, Sphfalx0057s0039, Sphfalx0020s0032, Sphfalx0087s0033, Sphfalx0098s0073, Sphfalx0083s0020, Sphfalx0016s0067, Sphfalx0065s0071, Sphfalx0008s0066, Sphfalx0061s0003, Sphfalx0065s0082,
Sphfalx0053s0127, Sphfalx0040s0030, Sphfalx0008s0100, Sphfalx0189s0016, Sphfalx0042s0007, Sphfalx0050s0119, Sphfalx0013s0227, Sphfalx0062s0002, Sphfalx0012s0207, Sphfalx0236s0002, Sphfalx0092s0060, Sphfalx0055s0025, Sphfalx0030s0049, Sphfalx0056s0066, Sphfalx0061s0073, Sphfalx0004s0369, Sphfalx0133s0036, Sphfalx0033s0140
